O-Antigen nucleotide sugar biosynthesis - Acinetobacter colistiniresistens
KEGG pathway acoi00541
Organism: Acinetobacter colistiniresistens (Prokaryotes > Bacteria > other Gammaproteobacteria > Acinetobacter)
Derived from the reference map by orthology, which does not show that the pathway is active here.
Class: Metabolism > Glycan biosynthesis and metabolism

CMP-KDO biosynthesis, ribulose-5P => CMP-KDO (module M00063, complete in this genome):
1) D-Ribulose 5-phosphate <=> D-Arabinose 5-phosphate. D-Arabinose 5-phosphate <=> D-Ribulose 5-phosphate (R01530, EC 5.3.1.13). Catalysed by arabinose-5-phosphate isomerase: NQU59_09585.
2) D-Arabinose 5-phosphate => 3-Deoxy-D-manno-octulosonate 8-phosphate. 3-Deoxy-D-manno-octulosonate 8-phosphate + Orthophosphate <=> Phosphoenolpyruvate + D-Arabinose 5-phosphate + H2O (R03254, EC 2.5.1.55). Catalysed by 2-dehydro-3-deoxyphosphooctonate aldolase (KDO 8-P synthase): kdsA (NQU59_13375).
3) 3-Deoxy-D-manno-octulosonate 8-phosphate => 3-Deoxy-D-manno-octulosonate. 3-Deoxy-D-manno-octulosonate 8-phosphate + H2O <=> 3-Deoxy-D-manno-octulosonate + Orthophosphate (R03350, EC 3.1.3.45). Catalysed by 3-deoxy-D-manno-octulosonate 8-phosphate phosphatase (KDO 8-P phosphatase): NQU59_09590.
4) 3-Deoxy-D-manno-octulosonate => CMP-3-deoxy-D-manno-octulosonate. CTP + 3-Deoxy-D-manno-octulosonate <=> Diphosphate + CMP-3-deoxy-D-manno-octulosonate (R03351, EC 2.7.7.38). Catalysed by 3-deoxy-manno-octulosonate cytidylyltransferase (CMP-KDO synthetase): kdsB (NQU59_13855).

dTDP-L-Rha biosynthesis, Glc-1P => dTDP-L-Rha (module M00793, partly present):
1) D-Glucose 1-phosphate => dTDP-glucose. dTTP + D-Glucose 1-phosphate <=> Diphosphate + dTDP-glucose (R02328, EC 2.7.7.24). Catalysed by glucose-1-phosphate thymidylyltransferase: rfbA (NQU59_03050).
2) dTDP-glucose => dTDP-4-oxo-6-deoxy-D-glucose. dTDP-glucose <=> dTDP-4-oxo-6-deoxy-D-glucose + H2O (R06513, EC 4.2.1.46). Catalysed by dTDP-glucose 4,6-dehydratase: rfbB (NQU59_03055).
3) dTDP-4-oxo-6-deoxy-D-glucose => dTDP-4-dehydro-beta-L-rhamnose. Reaction R06514. No gene is listed for this step.
4) dTDP-4-dehydro-beta-L-rhamnose => dTDP-L-rhamnose. Reaction R02777. No gene is listed for this step.

UDP-GalNAcA biosynthesis, UDP-GlcNAc => UDP-GalNAcA (module M01036, partly present):
1) UDP-N-acetyl-alpha-D-glucosamine => UDP-N-acetyl-2-amino-2-deoxy-D-glucuronate. UDP-N-acetyl-alpha-D-glucosamine + 2 NAD+ + H2O <=> UDP-N-acetyl-2-amino-2-deoxy-D-glucuronate + 2 NADH + 2 H+ (R00421, EC 1.1.1.136). Catalysed by UDP-N-acetyl-D-glucosamine/UDP-N-acetyl-D-galactosamine dehydrogenase: tviB (NQU59_05060).
2) UDP-N-acetyl-2-amino-2-deoxy-D-glucuronate <=> UDP-N-acetyl-D-galactosaminuronic acid. Reaction R08706. No gene is listed for this step.
3) From the substrate of step 1: UDP-N-acetyl-alpha-D-glucosamine => UDP-N-acetyl-D-galactosamine. Reaction R00418. No gene is listed for this step.
4) UDP-N-acetyl-D-galactosamine => UDP-N-acetyl-D-galactosaminuronic acid. UDP-N-acetyl-D-galactosamine + 2 NAD+ + H2O <=> UDP-N-acetyl-D-galactosaminuronic acid + 2 NADH + 2 H+ (R06894, EC 1.1.1.-). Catalysed by UDP-N-acetyl-D-glucosamine/UDP-N-acetyl-D-galactosamine dehydrogenase: tviB.

Further reactions:
  UDP-glucose => UDP-glucuronate. UDP-glucose + H2O + 2 NAD+ <=> UDP-glucuronate + 2 NADH + 2 H+ (R00286, EC 1.1.1.22). Catalysed by UDPglucose 6-dehydrogenase: NQU59_02995, NQU59_06445.
  UDP-N-acetyl-alpha-D-glucosamine <=> UDP-N-acetyl-D-mannosamine (R00420, EC 5.1.3.14). Catalysed by UDP-N-acetylglucosamine 2-epimerase (non-hydrolysing): wecB (NQU59_08305).
  D-Glucose 1-phosphate <=> UDP-glucose. UTP + D-Glucose 1-phosphate <=> Diphosphate + UDP-glucose (R00289, EC 2.7.7.9). Catalysed by UTP--glucose-1-phosphate uridylyltransferase: galU (NQU59_03000).
  N-Acetyl-alpha-D-glucosamine 1-phosphate => UDP-N-acetyl-alpha-D-glucosamine. UTP + N-Acetyl-alpha-D-glucosamine 1-phosphate <=> Diphosphate + UDP-N-acetyl-alpha-D-glucosamine (R00416, EC 2.7.7.23). Catalysed by bifunctional UDP-N-acetylglucosamine pyrophosphorylase / glucosamine-1-phosphate N-acetyltransferase: glmU (NQU59_03785).

Modules complete in this genome:
  CMP-KDO biosynthesis, ribulose-5P => CMP-KDO (M00063)
